Pathway: Monobactam biosynthesis - Melioribacter roseus
KEGG pathway mro00261
Organism: Melioribacter roseus (Prokaryotes > Bacteria > Ignavibacteriota > Melioribacter)
The steps and any description are KEGG's general ones. This genome's genes are matched to them by orthology.
Class: Metabolism > Biosynthesis of other secondary metabolites

[Reactions]
* L-Aspartate => 4-Phospho-L-aspartate. ATP + L-Aspartate <=> ADP + 4-Phospho-L-aspartate (R00480, EC 2.7.2.4). Catalysed by aspartate kinase: MROS_1132; bifunctional aspartokinase / homoserine dehydrogenase 1: MROS_1524.
* Sulfate => Adenylyl sulfate. ATP + Sulfate <=> Diphosphate + Adenylyl sulfate (R00529, EC 2.7.7.4). Catalysed by sulfate adenylyltransferase subunit 1: MROS_0864; sulfate adenylyltransferase subunit 2: MROS_0863.

[Other genes on the map]
* MROS_1133: aspartate-semialdehyde dehydrogenase [K00133; EC 1.2.1.11]
